Organism: Arabidopsis thaliana
Source: MapMan bin assignment (Mercator4 X4, Ensembl Plants 39)

Genes assigned to this bin (21):
- AT1G09170 (P-loop nucleoside triphosphate hydrolases superfamily protein with CH (Calponin Homology) domain-containing protein)
- AT1G18410 (P-loop containing nucleoside triphosphate hydrolases superfamily protein)
- AT1G55550 (P-loop containing nucleoside triphosphate hydrolases superfamily protein)
- AT1G63640 (P-loop nucleoside triphosphate hydrolases superfamily protein with CH (Calponin Homology) domain-containing protein)
- AT1G72250 (Di-glucose binding protein with Kinesin motor domain-containing protein)
- AT1G73860 (P-loop containing nucleoside triphosphate hydrolases superfamily protein)
- AT2G22610 (Di-glucose binding protein with Kinesin motor domain-containing protein)
- AT2G47500 (P-loop nucleoside triphosphate hydrolases superfamily protein with CH (Calponin Homology) domain-containing protein)
- AT3G10310 (P-loop nucleoside triphosphate hydrolases superfamily protein with CH (Calponin Homology) domain-containing protein)
- AT5G27550 (P-loop containing nucleoside triphosphate hydrolases superfamily protein)
- AT5G27950 (P-loop containing nucleoside triphosphate hydrolases superfamily protein)
- AT5G41310 (P-loop nucleoside triphosphate hydrolases superfamily protein with CH (Calponin Homology) domain-containing protein)
- ATK1 (kinesin 1)
- ATK2 (kinesin 2)
- ATK3 (kinesin 3)
- ATK4 (kinesin 4)
- ATK5 (kinesin 5)
- KAC1 (kinesin like protein for actin based chloroplast movement 1)
- KAC2 (kinesin like protein for actin based chloroplast movement 2)
- KP1 (kinesin-like protein 1)
- ZWI (kinesin-like calmodulin-binding protein (ZWICHEL))

MapMan bin: Cytoskeleton > microtubular network > Kinesin microtubule-based motor protein activities > Kinesin-14 motor protein
Identifier: 20.1.3.12
Parent bin: Cytoskeleton > microtubular network > Kinesin microtubule-based motor protein activities
